A KEGG organism pathway
Organism: Streptomyces chartreusis (Prokaryotes > Bacteria > Actinomycetota > Streptomyces)
Genes are placed on KEGG's reference pathway by orthology. The organism may not use every step.

[Reaction sequence 1]
1) Propanoyl-CoA => (S)-Methylmalonyl-CoA. ATP + Propanoyl-CoA + HCO3- <=> ADP + Orthophosphate + (S)-Methylmalonyl-CoA (R01859, EC 6.4.1.3). Catalysed by acetyl-CoA/propionyl-CoA/long-chain acyl-CoA carboxylase, biotin carboxylase, biotin carboxyl carrier protein: CP983_16100, CP983_27875; propionyl-CoA/long-chain acyl-CoA carboxylase carboxyl transferase subunit: CP983_16075; acyl-CoA carboxylase epsilon subunit: CP983_16080.
2) (S)-Methylmalonyl-CoA <=> (R)-Methylmalonyl-CoA. (R)-Methylmalonyl-CoA <=> (S)-Methylmalonyl-CoA (R02765, EC 5.1.99.1). Catalysed by methylmalonyl-CoA/ethylmalonyl-CoA epimerase: mce (CP983_13765), CP983_20520.
3) (R)-Methylmalonyl-CoA <=> Succinyl-CoA (R00833, EC 5.4.99.2). Catalysed by methylmalonyl-CoA mutase: CP983_08535, CP983_08540; methylmalonyl-CoA mutase, N-terminal domain: CP983_16345.

[Further reactions]
- Propenoyl-CoA <=> 3-Hydroxypropionyl-CoA. 3-Hydroxypropionyl-CoA <=> Propenoyl-CoA + H2O (R03045, EC 4.2.1.17). Catalysed by enoyl-CoA hydratase: CP983_13390; 3-hydroxyacyl-CoA dehydrogenase / enoyl-CoA hydratase / 3-hydroxybutyryl-CoA epimerase: CP983_06610.
- 3-Oxopropanoate => Acetyl-CoA. 3-Oxopropanoate + CoA + NAD+ <=> Acetyl-CoA + CO2 + NADH + H+ (R00705, EC 1.2.1.18, 1.2.1.27). Catalysed by malonate-semialdehyde dehydrogenase (acetylating) / methylmalonate-semialdehyde dehydrogenase: CP983_05435, mmsA (CP983_27700).
- 3-Oxopropanoate => Acetyl-CoA. 3-Oxopropanoate + CoA + NADP+ <=> Acetyl-CoA + CO2 + NADPH + H+ (R00706, EC 1.2.1.18). Catalysed by malonate-semialdehyde dehydrogenase (acetylating) / methylmalonate-semialdehyde dehydrogenase: CP983_05435, mmsA.
- Propanoyl-CoA <=> Propionyladenylate. Propionyladenylate + CoA <=> AMP + Propanoyl-CoA (R00926, EC 6.2.1.1, 6.2.1.17). Catalysed by acetyl-CoA synthetase: CP983_09025, acs (CP983_19355); propionyl-CoA synthetase: CP983_01165.
- Propionyladenylate <=> Propanoate. ATP + Propanoate <=> Diphosphate + Propionyladenylate (R01354, EC 6.2.1.1, 6.2.1.17). Catalysed by acetyl-CoA synthetase: CP983_09025, acs; propionyl-CoA synthetase: CP983_01165.
- Propanoate <=> Propanoyl-CoA. ATP + Propanoate + CoA <=> ADP + Orthophosphate + Propanoyl-CoA (R00920, EC 6.2.1.13). Catalysed by acetate---CoA ligase (ADP-forming): CP983_39885, CP983_24100.
- Propanoyl phosphate <=> Propanoyl-CoA. Propanoyl-CoA + Orthophosphate <=> Propanoyl phosphate + CoA (R00921, EC 2.3.1.8). Catalysed by phosphate acetyltransferase: CP983_13585.
- Thiamin diphosphate + 2-Oxobutanoate => 2-(alpha-Hydroxypropyl)thiamine diphosphate. 2-Oxobutanoate + Thiamin diphosphate <=> 2-(alpha-Hydroxypropyl)thiamine diphosphate + CO2 (R10996, EC 1.2.4.4). Catalysed by 2-oxoisovalerate dehydrogenase E1 component subunit alpha: pdhA (CP983_21190), pdhA (CP983_21260); 2-oxoisovalerate dehydrogenase E1 component subunit beta: CP983_21185, CP983_21255.
- 2-(alpha-Hydroxypropyl)thiamine diphosphate + Enzyme N6-(lipoyl)lysine <=> Enzyme N6-(S-propyldihydrolipoyl)lysine + Thiamin diphosphate (R10997, EC 1.2.4.4). Catalysed by 2-oxoisovalerate dehydrogenase E1 component subunit alpha: pdhA; 2-oxoisovalerate dehydrogenase E1 component subunit beta: CP983_21185, CP983_21255.
- Enzyme N6-(S-propyldihydrolipoyl)lysine => Enzyme N6-(dihydrolipoyl)lysine + Propanoyl-CoA. Propanoyl-CoA + Enzyme N6-(dihydrolipoyl)lysine <=> CoA + Enzyme N6-(S-propyldihydrolipoyl)lysine (R10998, EC 2.3.1.168). Catalysed by 2-oxoisovalerate dehydrogenase E2 component (dihydrolipoyl transacylase): CP983_21180, CP983_21250.
- Enzyme N6-(dihydrolipoyl)lysine => Enzyme N6-(lipoyl)lysine. Enzyme N6-(dihydrolipoyl)lysine + NAD+ <=> Enzyme N6-(lipoyl)lysine + NADH + H+ (R07618, EC 1.8.1.4). Catalysed by dihydrolipoyl dehydrogenase: lpdA (CP983_38670), lpdA (CP983_31355).
- Propanoate <=> Propanoyl phosphate. ATP + Propanoate <=> ADP + Propanoyl phosphate (R01353, EC 2.7.2.1). Catalysed by acetate kinase: CP983_13590.
- beta-Alanine <=> 3-Oxopropanoate. beta-Alanine + 2-Oxoglutarate <=> 3-Oxopropanoate + L-Glutamate (R00908, EC 2.6.1.19). Catalysed by 4-aminobutyrate aminotransferase: CP983_08595; 4-aminobutyrate aminotransferase / (S)-3-amino-2-methylpropionate transaminase / 5-aminovalerate transaminase: gabT (CP983_12335).
- Acetyl-CoA => Malonyl-CoA. ATP + Acetyl-CoA + HCO3- <=> ADP + Orthophosphate + Malonyl-CoA (R00742, EC 6.4.1.2). Catalysed by acetyl-CoA/propionyl-CoA/long-chain acyl-CoA carboxylase, biotin carboxylase, biotin carboxyl carrier protein: CP983_16100, CP983_27875.
- (S)-Methylmalonate semialdehyde => Propanoyl-CoA. (S)-Methylmalonate semialdehyde + CoA + NAD+ <=> Propanoyl-CoA + CO2 + NADH + H+ (R00935, EC 1.2.1.27). Catalysed by malonate-semialdehyde dehydrogenase (acetylating) / methylmalonate-semialdehyde dehydrogenase: CP983_05435, mmsA.
- Succinate <=> Succinyl-CoA. ATP + Succinate + CoA <=> ADP + Orthophosphate + Succinyl-CoA (R00405, EC 6.2.1.5). Catalysed by succinyl-CoA synthetase alpha subunit: sucD (CP983_07550), sucD (CP983_16825); succinyl-CoA synthetase beta subunit: CP983_07555, CP983_16830.

Name of this pathway: Propanoate metabolism - Streptomyces chartreusis
KEGG pathway scha00640
Class: Metabolism > Carbohydrate metabolism

[Modules complete in this genome]
- Propanoyl-CoA metabolism, propanoyl-CoA => succinyl-CoA (M00741)
